Coenzyme A biosynthesis in Paramylibacter kogurei

Class: Cofactor biosynthesis. Proteins placed by automatic annotation (unreviewed entries).

Sub-pathway: CoA from (R)-pantothenate
Step 1 of 5: pantothenate kinase (EC 2.7.1.33). Genes: coaX (BFP76_03705, A0A2G5K6K5)
  (R)-pantothenate + ATP = (R)-4'-phosphopantothenate + ADP + H(+) [RHEA:16373]
Step 3 of 5: phosphopantothenoylcysteine decarboxylase (EC 4.1.1.36); phosphopantothenate--cysteine ligase (CTP) (EC 6.3.2.5). Genes: coaBC (BFP76_01480, A0A2G5K4L4)
  N-[(R)-4-phosphopantothenoyl]-L-cysteine + H(+) = (R)-4'-phosphopantetheine + CO2 [RHEA:16793]
  (R)-4'-phosphopantothenate + L-cysteine + CTP = N-[(R)-4-phosphopantothenoyl]-L-cysteine + CMP + diphosphate + H(+) [RHEA:19397]
Step 4 of 5: pantetheine-phosphate adenylyltransferase (EC 2.7.7.3). Genes: coaD (BFP76_05710, A0A2G5K6F2)
  (R)-4'-phosphopantetheine + ATP + H(+) = 3'-dephospho-CoA + diphosphate [RHEA:19801]
Step 5 of 5: dephospho-CoA kinase (EC 2.7.1.24). Genes: coaE (BFP76_11750, A0A2G5KAU7)
  3'-dephospho-CoA + ATP = ADP + CoA + H(+) [RHEA:18245]
